Tryptophan metabolism - Pyricularia grisea
KEGG pathway pgri00380
Organism: Pyricularia grisea (Eukaryotes > Fungi > Ascomycetes > Sordariomycetes)
Projected from a reference pathway through KEGG orthologs, so not all of it need apply to this organism.
Class: Metabolism > Amino acid metabolism

## NAD biosynthesis, tryptophan => quinolinate => NAD (module M00912, complete in this genome)
1. L-Tryptophan => L-Formylkynurenine. L-Tryptophan + Oxygen <=> L-Formylkynurenine (R00678, EC 1.13.11.52). Catalysed by indoleamine 2,3-dioxygenase: PgNI_08067, PgNI_08551, PgNI_02884.
2. L-Formylkynurenine => L-Kynurenine. L-Formylkynurenine + H2O <=> Formate + L-Kynurenine (R01959, EC 3.5.1.9). Catalysed by kynurenine formamidase: PgNI_03287.
3. L-Kynurenine => 3-Hydroxy-L-kynurenine. L-Kynurenine + Oxygen + NADPH + H+ <=> 3-Hydroxy-L-kynurenine + NADP+ + H2O (R01960, EC 1.14.13.9). Catalysed by kynurenine 3-monooxygenase: PgNI_08485, PgNI_01484.
4. 3-Hydroxy-L-kynurenine => 3-Hydroxyanthranilate. 3-Hydroxy-L-kynurenine + H2O <=> 3-Hydroxyanthranilate + L-Alanine (R02668, EC 3.7.1.3). Catalysed by kynureninase: PgNI_08068.
5. 3-Hydroxyanthranilate => 2-Amino-3-carboxymuconate semialdehyde. 3-Hydroxyanthranilate + Oxygen <=> 2-Amino-3-carboxymuconate semialdehyde (R02665, EC 1.13.11.6). Catalysed by 3-hydroxyanthranilate 3,4-dioxygenase: PgNI_08790.
6. 2-Amino-3-carboxymuconate semialdehyde => Quinolinate. Quinolinate + H2O <=> 2-Amino-3-carboxymuconate semialdehyde (R04293). Non-enzymatic.
7. Quinolinate => Nicotinate D-ribonucleotide. Nicotinate D-ribonucleotide + Diphosphate + CO2 <=> Quinolinate + 5-Phospho-alpha-D-ribose 1-diphosphate (R03348, EC 2.4.2.19). Catalysed by nicotinate-nucleotide pyrophosphorylase (carboxylating): PgNI_10327.
8. Nicotinate D-ribonucleotide => Deamino-NAD+. ATP + Nicotinate D-ribonucleotide <=> Diphosphate + Deamino-NAD+ (R03005, EC 2.7.7.1, 2.7.7.18). Catalysed by nicotinamide mononucleotide adenylyltransferase: PgNI_04214.
9. Deamino-NAD+ => NAD+. ATP + Deamino-NAD+ + L-Glutamine + H2O <=> AMP + Diphosphate + NAD+ + L-Glutamate (R00257, EC 6.3.5.1). Catalysed by NAD+ synthase (glutamine-hydrolysing): PgNI_11499.

## Further reactions
- 3-Hydroxyanthranilate => Cinnavalininate. 2 3-Hydroxyanthranilate + 4 Oxygen <=> Cinnavalininate + 2 Superoxide + 2 Hydrogen peroxide + 2 H+ (R02670, EC 1.11.1.21, 1.11.1.6). Catalysed by catalase: PgNI_00847, PgNI_12131; catalase-peroxidase: PgNI_11372, PgNI_12460.
- Indole-3-acetaldehyde => Indole-3-acetate. Indole-3-acetaldehyde + NAD+ + H2O <=> Indole-3-acetate + NADH + H+ (R02678, EC 1.2.1.3). Catalysed by aldehyde dehydrogenase (NAD+): PgNI_07035, PgNI_08575, PgNI_09206, PgNI_00985, PgNI_01295.
- (Indol-3-yl)acetamide => Indole-3-acetate. (Indol-3-yl)acetamide + H2O <=> Indole-3-acetate + Ammonia (R03096, EC 3.5.1.4). Catalysed by amidase: PgNI_06709, PgNI_11249, PgNI_00538, PgNI_00576, PgNI_02847, PgNI_05345.
- L-Tryptophan => Indolepyruvate. L-Tryptophan + 2-Oxoglutarate <=> Indolepyruvate + L-Glutamate (R00684, EC 2.6.1.27). Catalysed by tryptophan aminotransferase: PgNI_10166.
- 3-Indoleacetonitrile => Indole-3-acetate. 3-Indoleacetonitrile + 2 H2O <=> Indole-3-acetate + Ammonia (R03093, EC 3.5.5.1). Catalysed by nitrilase: PgNI_00786.
- L-Formylkynurenine => Formylanthranilate. L-Formylkynurenine + H2O <=> Formylanthranilate + L-Alanine (R03936, EC 3.7.1.3). Catalysed by kynureninase: PgNI_08068.
- Formylanthranilate => Anthranilate. Formylanthranilate + H2O <=> Formate + Anthranilate (R00988, EC 3.5.1.9). Catalysed by kynurenine formamidase: PgNI_03287.
- L-Kynurenine => Anthranilate. L-Kynurenine + H2O <=> Anthranilate + L-Alanine (R00987, EC 3.7.1.3). Catalysed by kynureninase: PgNI_08068.
- L-Kynurenine => 4-(2-Aminophenyl)-2,4-dioxobutanoate. L-Kynurenine + 2-Oxoglutarate <=> 4-(2-Aminophenyl)-2,4-dioxobutanoate + L-Glutamate (R01956, EC 2.6.1.7). Catalysed by kynurenine aminotransferase: PgNI_00807.
- 3-Hydroxy-L-kynurenine => 4-(2-Amino-3-hydroxyphenyl)-2,4-dioxobutanoate. 3-Hydroxy-L-kynurenine + 2-Oxoglutarate <=> 4-(2-Amino-3-hydroxyphenyl)-2,4-dioxobutanoate + L-Glutamate (R04171, EC 2.6.1.7). Catalysed by kynurenine aminotransferase: PgNI_00807.
- 3-Hydroxykynurenamine => 4,8-Dihydroxyquinoline. 3-Hydroxykynurenamine + Oxygen <=> 4,8-Dihydroxyquinoline + Ammonia + Hydrogen peroxide (R04907, EC 1.4.3.4). Catalysed by monoamine oxidase: PgNI_06706, PgNI_02817.
- 2-Oxoadipate => Glutaryl-CoA. 2-Oxoadipate + CoA + NAD+ <=> Glutaryl-CoA + CO2 + NADH + H+ (R01933, EC 1.2.1.-). Catalysed by dihydrolipoyl dehydrogenase: PgNI_00447; 2-oxoglutarate dehydrogenase E2 component (dihydrolipoamide succinyltransferase): PgNI_09690.
- Glutaryl-CoA => Crotonoyl-CoA. Glutaryl-CoA + Electron-transferring flavoprotein <=> Crotonoyl-CoA + Reduced electron-transferring flavoprotein + CO2 (R02488, EC 1.3.8.6). Catalysed by glutaryl-CoA dehydrogenase: PgNI_00995.
- Crotonoyl-CoA => (S)-3-Hydroxybutanoyl-CoA. (S)-3-Hydroxybutanoyl-CoA <=> Crotonoyl-CoA + H2O (R03026, EC 4.2.1.17). Catalysed by enoyl-CoA hydratase: PgNI_09976, PgNI_11804, PgNI_04158.
- Acetoacetyl-CoA => Acetyl-CoA. 2 Acetyl-CoA <=> CoA + Acetoacetyl-CoA (R00238, EC 2.3.1.9). Catalysed by acetyl-CoA C-acetyltransferase: PgNI_00384, PgNI_03740.
- 5-Hydroxy-L-tryptophan => 5-Hydroxyindolepyruvate. 5-Hydroxy-L-tryptophan + 2-Oxoglutarate <=> 5-Hydroxyindolepyruvate + L-Glutamate (R02700, EC 2.6.1.27). Catalysed by tryptophan aminotransferase: PgNI_10166.
- 5-Hydroxy-L-tryptophan => 5-Hydroxy-N-formylkynurenine. 5-Hydroxy-L-tryptophan + Oxygen <=> 5-Hydroxy-N-formylkynurenine (R02702, EC 1.13.11.52). Catalysed by indoleamine 2,3-dioxygenase: PgNI_08067, PgNI_08551, PgNI_02884.
- 5-Hydroxy-N-formylkynurenine => 5-Hydroxykynurenine. 5-Hydroxy-N-formylkynurenine + H2O <=> 5-Hydroxykynurenine + Formate (R04911, EC 3.5.1.9). Catalysed by kynurenine formamidase: PgNI_03287.
- 5-Hydroxykynurenamine => 4,6-Dihydroxyquinoline. 5-Hydroxykynurenamine + H2O + Oxygen <=> 4,6-Dihydroxyquinoline + Ammonia + Hydrogen peroxide + H2O (R04908, EC 1.4.3.4). Catalysed by monoamine oxidase: PgNI_06706, PgNI_02817.
- Serotonin => 5-Hydroxyindoleacetaldehyde. Serotonin + H2O + Oxygen <=> 5-Hydroxyindoleacetaldehyde + Ammonia + Hydrogen peroxide (R02908, EC 1.4.3.4). Catalysed by monoamine oxidase: PgNI_06706, PgNI_02817.
- 5-Hydroxyindoleacetaldehyde => 5-Hydroxyindoleacetate. 5-Hydroxyindoleacetaldehyde + NAD+ + H2O <=> 5-Hydroxyindoleacetate + H+ + NADH (R04903, EC 1.2.1.3). Catalysed by aldehyde dehydrogenase (NAD+): PgNI_07035, PgNI_08575, PgNI_09206, PgNI_00985, PgNI_01295.
- Serotonin => Formyl-5-hydroxykynurenamine. Serotonin + Oxygen <=> Formyl-5-hydroxykynurenamine (R02909, EC 1.13.11.52). Catalysed by indoleamine 2,3-dioxygenase: PgNI_08067, PgNI_08551, PgNI_02884.
- Melatonin => Formyl-N-acetyl-5-methoxykynurenamine. Melatonin + Oxygen <=> Formyl-N-acetyl-5-methoxykynurenamine (R03628, EC 1.13.11.52). Catalysed by indoleamine 2,3-dioxygenase: PgNI_08067, PgNI_08551, PgNI_02884.
- Melatonin => 6-Hydroxymelatonin. Melatonin + [Reduced NADPH---hemoprotein reductase] + Oxygen <=> 6-Hydroxymelatonin + [Oxidized NADPH---hemoprotein reductase] + H2O (R03629, EC 1.14.14.1). Catalysed by cytochrome P450 / NADPH-cytochrome P450 reductase: PgNI_06662, PgNI_09106, PgNI_09177, PgNI_11243, PgNI_11276.
- Tryptamine => Indole-3-acetaldehyde. Tryptamine + H2O + Oxygen <=> Indole-3-acetaldehyde + Ammonia + Hydrogen peroxide (R02173, EC 1.4.3.4). Catalysed by monoamine oxidase: PgNI_06706, PgNI_02817.

## Other genes on the map
- PgNI_06329: hypothetical protein [K00838; EC 2.6.1.57, 2.6.1.39, 2.6.1.27, 2.6.1.5]

## Modules complete in this genome
- NAD biosynthesis, tryptophan => quinolinate => NAD (M00912)
